One subsystem of Metarhizium_robertsii_ARSEF_23_GCF_000187425.2-O--146.28500620205529 (zoey-rw/soil_microbe_GEMs), a genome-scale metabolic model of Metarhizium robertsii ARSEF 23: 3 reactions and 1 gene.
The model file names no subsystems; reactions are grouped by the subsystem or pathway that their identifiers have in BiGG, VMH, KEGG or MetaCyc, so a group may be only a fragment of its pathway.

1. Galactosylglycerol galactohydrolase (3.2.1.22)
   D-galactopyranose + glycerol ⇌ 3-beta-D-galactosyl-sn-glycerol + H2O  (cytosol)
   Genes: XP_007820702.1

2. 1-D-Galactosyl-myo-inositol galactohydrolase (3.2.1.22)
   myo-Inositol + D-galactopyranose ⇌ alpha-D-galactosyl-(1->3)-1D-myo-inositol + H2O  (cytosol)
   Genes: XP_007820702.1

3. Epimelibiose galactohydrolase (3.2.1.22)
   D-mannose + D-galactopyranose ⇌ epimelibiose + H2O  (cytosol)
   Genes: XP_007820702.1

Subsystem: Galactose metabolism